3-deoxy-D-manno-octulosonate biosynthesis in Roseovarius pacificus

Class: Carbohydrate biosynthesis. Proteins placed by automatic annotation (unreviewed entries).

Sub-pathway: 3-deoxy-D-manno-octulosonate from D-ribulose 5-phosphate
Step 2 of 3: 3-deoxy-8-phosphooctulonate synthase (EC 2.5.1.55). Genes: kdsA (SAMN05444398_11028, A0A1M7G6M8)
  D-arabinose 5-phosphate + phosphoenolpyruvate + H2O = 3-deoxy-alpha-D-manno-2-octulosonate-8-phosphate + phosphate [RHEA:14053]
